Prephenate biosynthesis in Beta vulgaris subsp. vulgaris

Class: Metabolic intermediate biosynthesis. Proteins placed by automatic annotation (unreviewed entries).

Sub-pathway: prephenate from chorismate
Step 1 of 1: chorismate mutase (EC 5.4.99.5). Genes: BVRB_2g031500 (A0A0J8CWM8)
  chorismate = prephenate [RHEA:13897]
